L-tryptophan biosynthesis in Komagataeibacter rhaeticus

Class: Amino-acid biosynthesis. Proteins placed by automatic annotation (unreviewed entries).

Sub-pathway: L-tryptophan from chorismate
Step 1 of 5: anthranilate synthase (EC 4.1.3.27). Genes: trpE (GWK63_09555, A0A181CBJ5)
  chorismate + L-glutamine = anthranilate + pyruvate + L-glutamate + H(+) [RHEA:21732]
Step 2 of 5: anthranilate phosphoribosyltransferase (EC 2.4.2.18). Genes: trpD (GWK63_09545, A0A181CBN3)
  N-(5-phospho-beta-D-ribosyl)anthranilate + diphosphate = 5-phospho-alpha-D-ribose 1-diphosphate + anthranilate [RHEA:11768]
Step 3 of 5: phosphoribosylanthranilate isomerase (EC 5.3.1.24). Genes: trpF (GWK63_00500, A0A858JRI6)
  N-(5-phospho-beta-D-ribosyl)anthranilate = 1-(2-carboxyphenylamino)-1-deoxy-D-ribulose 5-phosphate [RHEA:21540]
Step 4 of 5: indole-3-glycerol-phosphate synthase (EC 4.1.1.48). Genes: trpC (GWK63_09540, A0A181CBJ0)
  1-(2-carboxyphenylamino)-1-deoxy-D-ribulose 5-phosphate + H(+) = (1S,2R)-1-C-(indol-3-yl)glycerol 3-phosphate + CO2 + H2O [RHEA:23476]
Step 5 of 5: tryptophan synthase (EC 4.2.1.20). Genes: trpA (GWK63_00185, A0A181C6D6), trpB (GWK63_00190, A0A858JL76)
  (1S,2R)-1-C-(indol-3-yl)glycerol 3-phosphate + L-serine = D-glyceraldehyde 3-phosphate + L-tryptophan + H2O [RHEA:10532]
